NAD Metabolism in Alicyclobacillus macrosporangiidus CPP55
Subsystem of EMBL GEMs Alicyclobacillus macrosporangiidus CPP55, a genome-scale metabolic model of Alicyclobacillus macrosporangiidus CPP55. It holds 4 reactions and 5 genes.
The model file names no subsystems; reactions are grouped by the subsystem or pathway that their identifiers have in BiGG, VMH, KEGG or MetaCyc, so a group may be only a fragment of its pathway.

reaction | equation | compartment | EC | gene rule | PMID
Nicotinate-mononucleotide adenylyltransferase | ATP + Deamino-NAD+ + L-Glutamine + H2O → AMP + L-Glutamate + H+ + NAD+ + Diphosphate | cytosol | 6.3.5.1 | WP_029421136.1 or WP_029423070.1 | -
Nicotinamide ribonucleotide phosphohydrolase | H2O + NMN → Phosphate + N Ribosylnicotinamide C11H15N2O5 | cytosol | 3.1.3.5 | WP_029420359.1 or WP_051663623.1 or WP_081841611.1 | -
Nicotinate D-ribonucleotide synthase (ATP) | ATP + Nicotinate D-ribonucleoside → ADP + H+ + Nicotinate D-ribonucleotide | cytosol | 2.7.1.173 | WP_051663623.1 or WP_081841611.1 | -
5'-nucleotidase | H2O + Nicotinate D-ribonucleotide → Phosphate + Nicotinate D-ribonucleoside | cytosol | 3.1.3.5 | WP_029420359.1 | -

Genes: WP_029421136.1, WP_029423070.1, WP_051663623.1, WP_081841611.1, WP_029420359.1